Pathway: Cysteine and methionine metabolism - Prunus mume (Japanese apricot)
KEGG pathway pmum00270
Organism: Prunus mume (Japanese apricot) (Eukaryotes > Plants > Eudicots > Rose family)
Projected from a reference pathway through KEGG orthologs, so not all of it need apply to this organism.
Class: Metabolism > Amino acid metabolism

Methionine salvage pathway (module M00034, complete in this genome)
1. L-Methionine => S-Adenosyl-L-methionine. Orthophosphate + Diphosphate + S-Adenosyl-L-methionine <=> ATP + L-Methionine + H2O (R00177, EC 2.5.1.6). Catalysed by S-adenosylmethionine synthetase: 103323276, SAM-2 (103327270), 103339824, 103344495.
2. S-Adenosyl-L-methionine => S-Adenosylmethioninamine. S-Adenosyl-L-methionine + H+ <=> S-Adenosylmethioninamine + CO2 (R00178, EC 4.1.1.50). Catalysed by S-adenosylmethionine decarboxylase: BUD2 (103322877), 103329636, 103341978.
3. S-Adenosylmethioninamine => 5'-Methylthioadenosine. S-Adenosylmethioninamine + Putrescine <=> 5'-Methylthioadenosine + Spermidine (R01920, EC 2.5.1.16). Catalysed by spermidine synthase: 103321738, SPDS3 (103333625), 103338373.
4. 5'-Methylthioadenosine => 5-Methylthio-D-ribose. 5'-Methylthioadenosine + H2O <=> Adenine + 5-Methylthio-D-ribose (R01401, EC 3.2.2.16). Catalysed by 5'-methylthioadenosine nucleosidase: 103334978, 103334979.
5. 5-Methylthio-D-ribose => S-Methyl-5-thio-D-ribose 1-phosphate. ATP + 5-Methylthio-D-ribose <=> ADP + S-Methyl-5-thio-D-ribose 1-phosphate (R04143, EC 2.7.1.100). Catalysed by 5-methylthioribose kinase: 103335159, 103340982.
6. S-Methyl-5-thio-D-ribose 1-phosphate <=> S-Methyl-5-thio-D-ribulose 1-phosphate (R04420, EC 5.3.1.23). Catalysed by methylthioribose-1-phosphate isomerase: 103340605.
7. S-Methyl-5-thio-D-ribulose 1-phosphate => 2,3-Diketo-5-methylthiopentyl-1-phosphate. S-Methyl-5-thio-D-ribulose 1-phosphate <=> 2,3-Diketo-5-methylthiopentyl-1-phosphate + H2O (R07392, EC 4.2.1.109). Catalysed by methylthioribulose 1-phosphate dehydratase / enolase-phosphatase E1: 103326196.
8. 2,3-Diketo-5-methylthiopentyl-1-phosphate => 2-Hydroxy-3-keto-5-methylthiopentenyl-1-phosphate. Reaction R07393. No gene is listed for this step.
9. 2-Hydroxy-3-keto-5-methylthiopentenyl-1-phosphate => 1,2-Dihydroxy-5-(methylthio)pent-1-en-3-one. Reaction R07394. No gene is listed for this step.
  Alternative to steps 8-9: 2,3-Diketo-5-methylthiopentyl-1-phosphate => 1,2-Dihydroxy-5-(methylthio)pent-1-en-3-one. 2,3-Diketo-5-methylthiopentyl-1-phosphate + H2O <=> 1,2-Dihydroxy-5-(methylthio)pent-1-en-3-one + Orthophosphate (R07395, EC 3.1.3.77). Catalysed by methylthioribulose 1-phosphate dehydratase / enolase-phosphatase E1: 103326196.
10. 1,2-Dihydroxy-5-(methylthio)pent-1-en-3-one => 4-Methylthio-2-oxobutanoic acid. 1,2-Dihydroxy-5-(methylthio)pent-1-en-3-one + Oxygen <=> 4-Methylthio-2-oxobutanoic acid + Formate (R07364, EC 1.13.11.54). Catalysed by 1,2-dihydroxy-3-keto-5-methylthiopentene dioxygenase: 103323990, ARD4 (103323991).
11. 4-Methylthio-2-oxobutanoic acid => L-Methionine. 4-Methylthio-2-oxobutanoic acid + L-Glutamate <=> L-Methionine + 2-Oxoglutarate (R07396, EC 2.6.1.5). Catalysed by tyrosine aminotransferase: TAT7 (103325999), 103328397. Alternatively: L-Glutamine + 4-Methylthio-2-oxobutanoic acid <=> 2-Oxoglutaramate + L-Methionine (R12507, EC 2.6.1.117). Catalysed by L-glutamine---4-(methylsulfanyl)-2-oxobutanoate aminotransferase: 103319942.

Methionine biosynthesis, aspartate => homoserine => methionine (module M00017, complete in this genome)
1. L-Aspartate => 4-Phospho-L-aspartate. ATP + L-Aspartate <=> ADP + 4-Phospho-L-aspartate (R00480, EC 2.7.2.4). Catalysed by aspartate kinase: AK-LYS1 (103322253), CARAB-AK-LYS (103330267); bifunctional aspartokinase / homoserine dehydrogenase 1: LOC103336486 (103336486), LOC103336647 (103336647).
2. 4-Phospho-L-aspartate => L-Aspartate 4-semialdehyde. L-Aspartate 4-semialdehyde + Orthophosphate + NADP+ <=> 4-Phospho-L-aspartate + NADPH + H+ (R02291, EC 1.2.1.11). Catalysed by aspartate-semialdehyde dehydrogenase: 103320954.
3. L-Aspartate 4-semialdehyde <=> L-Homoserine. L-Homoserine + NAD+ <=> L-Aspartate 4-semialdehyde + NADH + H+ (R01773, EC 1.1.1.3). Catalysed by bifunctional aspartokinase / homoserine dehydrogenase 1: LOC103336486, LOC103336647. Alternatively: L-Homoserine + NADP+ <=> L-Aspartate 4-semialdehyde + NADPH + H+ (R01775, EC 1.1.1.3). Catalysed by bifunctional aspartokinase / homoserine dehydrogenase 1: LOC103336486, LOC103336647.
4. L-Homoserine <=> O-Succinyl-L-homoserine. Reaction R01777. No gene is listed for this step.
5. O-Succinyl-L-homoserine => L-Cystathionine. O-Succinyl-L-homoserine + L-Cysteine <=> L-Cystathionine + Succinate (R03260, EC 2.5.1.48). Catalysed by cystathionine gamma-synthase: MTO1 (103330036).
6. From the product of step 3: L-Homoserine => O-Phospho-L-homoserine. ATP + L-Homoserine <=> ADP + O-Phospho-L-homoserine (R01771, EC 2.7.1.39). Catalysed by homoserine kinase: HSK (103334620).
7. O-Phospho-L-homoserine => L-Cystathionine. O-Phospho-L-homoserine + L-Cysteine <=> L-Cystathionine + Orthophosphate (R13363, EC 2.5.1.160). Catalysed by plant cystathionine gamma-synthase: MTO1.
8. L-Cystathionine => L-Homocysteine. L-Cystathionine + H2O <=> L-Homocysteine + Ammonia + Pyruvate (R01286, EC 4.4.1.13). Catalysed by cysteine-S-conjugate beta-lyase: CBL (103339313).
9. L-Homocysteine => L-Methionine. 5-Methyltetrahydropteroyltri-L-glutamate + L-Homocysteine <=> Tetrahydropteroyltri-L-glutamate + L-Methionine (R04405, EC 2.1.1.14). Catalysed by 5-methyltetrahydropteroyltriglutamate--homocysteine methyltransferase: 103330179, 103335992.

Ethylene biosynthesis, methionine => ethylene (module M00368, complete in this genome)
1. L-Methionine => S-Adenosyl-L-methionine. Reaction R00177 (103323276, SAM-2, 103339824, 103344495), as in step 1 of module M00034.
2. S-Adenosyl-L-methionine => 1-Aminocyclopropane-1-carboxylate. S-Adenosyl-L-methionine <=> 1-Aminocyclopropane-1-carboxylate + 5'-Methylthioadenosine (R00179, EC 4.4.1.14). Catalysed by 1-aminocyclopropane-1-carboxylate synthase: ACS11 (103320507), 103334841, 103340764, ACS7 (103340765); 1-aminocyclopropane-1-carboxylate synthase 1/2/6: 103332068, ACS6 (103337567).
3. 1-Aminocyclopropane-1-carboxylate => Ethylene. 1-Aminocyclopropane-1-carboxylate + Ascorbate + Oxygen <=> Ethylene + Cyanide ion + Dehydroascorbate + CO2 + 2 H2O (R07214, EC 1.14.17.4). Catalysed by aminocyclopropanecarboxylate oxidase: 103319772, 103324450, EFE (103329345), 103340748.

Cysteine biosynthesis, serine => cysteine (module M00021, complete in this genome)
1. L-Serine <=> O-Acetyl-L-serine. L-Serine + Acetyl-CoA <=> O-Acetyl-L-serine + CoA (R00586, EC 2.3.1.30). Catalysed by serine O-acetyltransferase: 103340344, SERAT1;1 (103340853), 103342736, 103342759.
2. O-Acetyl-L-serine + Hydrogen sulfide => L-Cysteine. O-Acetyl-L-serine + Hydrogen sulfide <=> L-Cysteine + Acetate (R00897, EC 2.5.1.47). Catalysed by cysteine synthase: 103318562, 103318563, 103323392, 103324054, 103342720; L-3-cyanoalanine synthase/ cysteine synthase: CYSC1 (103342779).

Methionine degradation (module M00035, partly present)
1. L-Methionine => S-Adenosyl-L-methionine. Reaction R00177 (103323276, SAM-2, 103339824, 103344495), as in step 1 of module M00034.
2. S-Adenosyl-L-methionine => S-Adenosyl-L-homocysteine. S-Adenosyl-L-methionine + DNA cytosine <=> S-Adenosyl-L-homocysteine + 5-Methylcytosine in DNA (R04858, EC 2.1.1.37). Catalysed by DNA (cytosine-5)-methyltransferase 1: CMT3 (103325919), CMT2 (103336940), 103340319; DNA (cytosine-5)-methyltransferase 3: 103344610.
3. S-Adenosyl-L-homocysteine => L-Homocysteine. S-Adenosyl-L-homocysteine + H2O <=> Adenosine + L-Homocysteine (R00192, EC 3.13.2.1). Catalysed by adenosylhomocysteinase: HOG1 (103322659).
4. L-Serine + L-Homocysteine => L-Cystathionine. Reaction R01290. No gene is listed for this step.

Further reactions
  L-Methionine => Methanethiol. L-Methionine + H2O <=> Methanethiol + Ammonia + 2-Oxobutanoate (R00654, EC 4.4.1.11). Catalysed by methionine-gamma-lyase: MGL (103337840).
  L-Methionine => 4-Methylthio-2-oxobutanoic acid. L-Methionine + Indolepyruvate <=> 4-Methylthio-2-oxobutanoic acid + L-Tryptophan (R12055, EC 2.6.1.-). Catalysed by aromatic aminotransferase: 103328004.
  S-Adenosyl-L-methionine => Nicotianamine + 5'-Methylthioadenosine. 3 S-Adenosyl-L-methionine <=> 3 5'-Methylthioadenosine + Nicotianamine (R00075, EC 2.5.1.43). Catalysed by nicotianamine synthase: 103323493, NAS4 (103344131).
  1,2-Dihydroxy-5-(methylthio)pent-1-en-3-one => 3-(Methylthio)propanoate. 1,2-Dihydroxy-5-(methylthio)pent-1-en-3-one + Oxygen <=> 3-(Methylthio)propanoate + Formate + CO (R07363, EC 1.13.11.53). Catalysed by 1,2-dihydroxy-3-keto-5-methylthiopentene dioxygenase: 103323990, ARD4.
  L-Homocysteine => L-Methionine. S-Methyl-L-methionine + L-Homocysteine <=> 2 L-Methionine (R11063, EC 2.1.1.10). Catalysed by homocysteine S-methyltransferase: LOC103324014 (103324014), HMT2 (103334212), HMT-1 (103341478).
  O-Acetyl-L-homoserine => L-Homocysteine. O-Acetyl-L-homoserine + Thiosulfate + Thioredoxin + H+ <=> L-Homocysteine + Sulfite + Thioredoxin disulfide + Acetate (R02026). Catalysed by cystathionine gamma-synthase: MTO1.
  O-Acetyl-L-homoserine => L-Cystathionine. O-Acetyl-L-homoserine + L-Cysteine <=> L-Cystathionine + Acetate (R03217, EC 2.5.1.48). Catalysed by cystathionine gamma-synthase: MTO1.
  O-Succinyl-L-homoserine => 2-Oxobutanoate. O-Succinyl-L-homoserine + H2O <=> 2-Oxobutanoate + Succinate + Ammonia (R00999, EC 2.5.1.48). Catalysed by cystathionine gamma-synthase: MTO1.
  2-Oxobutanoate <=> (S)-2-Aminobutanoate. (S)-2-Aminobutanoate + 2-Oxoglutarate <=> 2-Oxobutanoate + L-Glutamate (R10991, EC 2.6.1.42). Catalysed by branched-chain amino acid aminotransferase: 103320512, 103320513, ATBCAT-5 (103334860), 103334948, 103334949.
  (S)-2-Aminobutanoate => gamma-L-Glutamyl-L-2-aminobutyrate. ATP + L-Glutamate + (S)-2-Aminobutanoate <=> ADP + Orthophosphate + gamma-L-Glutamyl-L-2-aminobutyrate (R10993, EC 6.3.2.2). Catalysed by glutamate---cysteine ligase: 103337459.
  gamma-L-Glutamyl-L-2-aminobutyrate => Ophthalmate. ATP + gamma-L-Glutamyl-L-2-aminobutyrate + Glycine <=> ADP + Orthophosphate + Ophthalmate (R10994, EC 6.3.2.3). Catalysed by glutathione synthase: GSH2 (103344689).
  2-Oxobutanoate <=> (S)-2-Aminobutanoate. L-Alanine + 2-Oxobutanoate <=> Pyruvate + (S)-2-Aminobutanoate (R10992, EC 2.6.1.44). Catalysed by alanine-glyoxylate transaminase / (R)-3-amino-2-methylpropionate-pyruvate transaminase: 103318900, 103333451, 103343315.
  O-Succinyl-L-homoserine => L-Homocysteine. O-Succinyl-L-homoserine + Hydrogen sulfide <=> L-Homocysteine + Succinate (R01288, EC 2.5.1.48). Catalysed by cystathionine gamma-synthase: MTO1.
  L-Cysteine <=> Pyruvate. L-Cysteine + H2O <=> Hydrogen sulfide + Pyruvate + Ammonia (R00782, EC 4.4.1.13, 4.4.1.28). Catalysed by cysteine-S-conjugate beta-lyase: CBL; L-cysteine desulfhydrase: 103344505, 103344506, 103344507.
  3-Sulfino-L-alanine => 3-Sulfinylpyruvate. 3-Sulfino-L-alanine + 2-Oxoglutarate <=> 3-Sulfinylpyruvate + L-Glutamate (R02619, EC 2.6.1.1). Catalysed by aspartate aminotransferase, chloroplastic: ASP5 (103320763); aspartate aminotransferase, cytoplasmic: ASP3 (103320184), 103320186; aspartate aminotransferase, mitochondrial: ASP1 (103328323).
  Mercaptopyruvate => 3-Mercaptolactate. 3-Mercaptolactate + NAD+ <=> Mercaptopyruvate + NADH + H+ (R03104, EC 1.1.1.27). Catalysed by L-lactate dehydrogenase: 103321348, 103337187.
  Mercaptopyruvate => Pyruvate. Mercaptopyruvate + Thioredoxin <=> Hydrogen sulfide + Pyruvate + Thioredoxin disulfide (R03105, EC 2.8.1.2). Catalysed by thiosulfate/3-mercaptopyruvate sulfurtransferase: MST1 (103325723).
  L-Cysteine <=> Mercaptopyruvate. L-Cysteine + 2-Oxoglutarate <=> Mercaptopyruvate + Glutamate (R00896, EC 2.6.1.1). Catalysed by aspartate aminotransferase, chloroplastic: ASP5; aspartate aminotransferase, cytoplasmic: ASP3, 103320186; aspartate aminotransferase, mitochondrial: ASP1.
  L-Cysteate <=> 3-Sulfopyruvate. L-Cysteate + 2-Oxoglutarate <=> 3-Sulfopyruvate + L-Glutamate (R02433, EC 2.6.1.1). Catalysed by aspartate aminotransferase, chloroplastic: ASP5; aspartate aminotransferase, cytoplasmic: ASP3, 103320186; aspartate aminotransferase, mitochondrial: ASP1.
  D-Cysteine => Pyruvate. D-Cysteine + H2O <=> Hydrogen sulfide + Ammonia + Pyruvate (R01874, EC 4.4.1.15). Catalysed by D-cysteine desulfhydrase: 103321874, D-CDES (103338891).
  L-Cystine => Thiocysteine. L-Cystine + H2O <=> Pyruvate + Ammonia + Thiocysteine (R02408, EC 4.4.1.13). Catalysed by cysteine-S-conjugate beta-lyase: CBL.
  O-Phospho-L-serine <=> 3-Phosphonooxypyruvate. O-Phospho-L-serine + 2-Oxoglutarate <=> 3-Phosphonooxypyruvate + L-Glutamate (R04173, EC 2.6.1.52). Catalysed by phosphoserine aminotransferase: PSAT (103340343).
  3-Phosphonooxypyruvate <=> 3-Phospho-D-glycerate. 3-Phospho-D-glycerate + NAD+ <=> 3-Phosphonooxypyruvate + NADH + H+ (R01513, EC 1.1.1.95). Catalysed by D-3-phosphoglycerate dehydrogenase / 2-oxoglutarate reductase: 103328735, EDA9 (103335142).
  O-Phospho-L-serine => L-Cysteine. O-Phospho-L-serine + Hydrogen sulfide <=> L-Cysteine + Orthophosphate (R07274, EC 2.5.1.47). Catalysed by cysteine synthase: 103318562, 103318563, 103323392, 103324054, 103342720.
  O-Acetyl-L-serine => S-Sulfo-L-cysteine. O-Acetyl-L-serine + Thiosulfate <=> S-Sulfo-L-cysteine + Acetate (R03132, EC 2.5.1.144). Catalysed by S-sulfo-L-cysteine synthase (O-acetyl-L-serine-dependent): LOC103339069 (103339069).
  (2R)-3-Sulfolactate <=> 3-Sulfopyruvate. (2R)-3-Sulfolactate + NAD+ <=> 3-Sulfopyruvate + NADH + H+ (R07136, EC 1.1.1.37). Catalysed by malate dehydrogenase: C-NAD-MDH1 (103324094), 103325583; malate dehydrogenase: 103324868, MMDH1 (103326072), 103334965, PMDH1 (103335687), MDH (103338505).

Modules complete in this genome
  Cysteine biosynthesis, serine => cysteine (M00021)
  Ethylene biosynthesis, methionine => ethylene (M00368)
  Methionine salvage pathway (M00034)
  Methionine biosynthesis, aspartate => homoserine => methionine (M00017)
